Heme O biosynthesis in Prosthecodimorpha hirschii

Class: Porphyrin-containing compound metabolism. Proteins placed by automatic annotation (unreviewed entries).

Sub-pathway: heme O from protoheme
Step 1 of 1: heme o synthase (EC 2.5.1.141). Genes: ctaB (ABB55_20200, A0A0P6W6R3)
  heme b + (2E,6E)-farnesyl diphosphate + H2O = Fe(II)-heme o + diphosphate [RHEA:28070]
